A KEGG organism pathway
Organism: Pseudomonas serboccidentalis (Prokaryotes > Bacteria > other Gammaproteobacteria > Pseudomonas)
Genes are placed on KEGG's reference pathway by orthology. The organism may not use every step.
Only part of this genome's gene assignments is listed here.

[Reaction sequence 1 (genes listed for only part of it)]
Step 1: D-Glyceraldehyde 3-phosphate + Pyruvate <=> 1-Deoxy-D-xylulose 5-phosphate. Pyruvate + D-Glyceraldehyde 3-phosphate <=> 1-Deoxy-D-xylulose 5-phosphate + CO2 (R05636, EC 2.2.1.7). Catalysed by 1-deoxy-D-xylulose-5-phosphate synthase: dxs (NN484_13015).
Step 2: 1-Deoxy-D-xylulose 5-phosphate => 2-C-Methyl-D-erythritol 4-phosphate. 2-C-Methyl-D-erythritol 4-phosphate + NADP+ <=> 1-Deoxy-D-xylulose 5-phosphate + NADPH + H+ (R05688, EC 1.1.1.267). Catalysed by 1-deoxy-D-xylulose-5-phosphate reductoisomerase: ispC (NN484_02110).
Step 3: 2-C-Methyl-D-erythritol 4-phosphate => 4-(Cytidine 5'-diphospho)-2-C-methyl-D-erythritol. 2-C-Methyl-D-erythritol 4-phosphate + CTP <=> 4-(Cytidine 5'-diphospho)-2-C-methyl-D-erythritol + Diphosphate (R05633, EC 2.7.7.60). Catalysed by 2-C-methyl-D-erythritol 4-phosphate cytidylyltransferase: ispD (NN484_02190).
Step 4: 4-(Cytidine 5'-diphospho)-2-C-methyl-D-erythritol => 2-Phospho-4-(cytidine 5'-diphospho)-2-C-methyl-D-erythritol. 4-(Cytidine 5'-diphospho)-2-C-methyl-D-erythritol + ATP <=> 2-Phospho-4-(cytidine 5'-diphospho)-2-C-methyl-D-erythritol + ADP (R05634, EC 2.7.1.148). Catalysed by 4-diphosphocytidyl-2-C-methyl-D-erythritol kinase: ispE (NN484_26060).
Step 5: 2-Phospho-4-(cytidine 5'-diphospho)-2-C-methyl-D-erythritol => 2-C-Methyl-D-erythritol 2,4-cyclodiphosphate. 2-Phospho-4-(cytidine 5'-diphospho)-2-C-methyl-D-erythritol <=> 2-C-Methyl-D-erythritol 2,4-cyclodiphosphate + CMP (R05637, EC 4.6.1.12). Catalysed by 2-C-methyl-D-erythritol 2,4-cyclodiphosphate synthase: ispF (NN484_02210).
Step 6: 2-C-Methyl-D-erythritol 2,4-cyclodiphosphate => 1-Hydroxy-2-methyl-2-butenyl 4-diphosphate. 2-C-Methyl-D-erythritol 2,4-cyclodiphosphate + 2 Reduced ferredoxin <=> 1-Hydroxy-2-methyl-2-butenyl 4-diphosphate + H2O + 2 Oxidized ferredoxin (R08689, EC 1.17.7.1). Catalysed by (E)-4-hydroxy-3-methylbut-2-enyl-diphosphate synthase: ispG (NN484_25165). Alternatively: 1-Hydroxy-2-methyl-2-butenyl 4-diphosphate + H2O + Oxidized flavodoxin <=> 2-C-Methyl-D-erythritol 2,4-cyclodiphosphate + Reduced flavodoxin (R10859, EC 1.17.7.3). Catalysed by (E)-4-hydroxy-3-methylbut-2-enyl-diphosphate synthase: ispG.
Step 7: 1-Hydroxy-2-methyl-2-butenyl 4-diphosphate => Isopentenyl diphosphate. 1-Hydroxy-2-methyl-2-butenyl 4-diphosphate + 2 Reduced ferredoxin + 2 H+ <=> Isopentenyl diphosphate + 2 Oxidized ferredoxin + H2O (R05884, EC 1.17.7.4). Catalysed by 4-hydroxy-3-methylbut-2-en-1-yl diphosphate reductase: ispH (NN484_12165).
Step 8: Isopentenyl diphosphate <=> Dimethylallyl diphosphate. Reaction R01123.

[Reaction sequence 2]
Step 1: Dimethylallyl diphosphate + Isopentenyl diphosphate => Geranyl diphosphate. Dimethylallyl diphosphate + Isopentenyl diphosphate <=> Diphosphate + Geranyl diphosphate (R01658, EC 2.5.1.1). Catalysed by geranylgeranyl diphosphate synthase, type II: ispA (NN484_13010).
Step 2: Geranyl diphosphate + Isopentenyl diphosphate => trans,trans-Farnesyl diphosphate. Geranyl diphosphate + Isopentenyl diphosphate <=> Diphosphate + trans,trans-Farnesyl diphosphate (R02003, EC 2.5.1.10). Catalysed by geranylgeranyl diphosphate synthase, type II: ispA.
Step 3: trans,trans-Farnesyl diphosphate + Isopentenyl diphosphate => Geranylgeranyl diphosphate. trans,trans-Farnesyl diphosphate + Isopentenyl diphosphate <=> Diphosphate + Geranylgeranyl diphosphate (R02061, EC 2.5.1.29). Catalysed by geranylgeranyl diphosphate synthase, type II: ispA.

[Further reactions]
  Acetyl-CoA <=> Acetoacetyl-CoA. 2 Acetyl-CoA <=> CoA + Acetoacetyl-CoA (R00238, EC 2.3.1.9). Catalysed by acetyl-CoA C-acetyltransferase: NN484_07630, NN484_10475.
  trans-Anhydromevalonate 5-phosphate => Isopentenyl phosphate. trans-Anhydromevalonate 5-phosphate <=> Isopentenyl phosphate + CO2 (R12895, EC 4.1.1.126). Catalysed by flavin prenyltransferase: ubiX (NN484_12895).
  1-Hydroxy-2-methyl-2-butenyl 4-diphosphate => Dimethylallyl diphosphate. Dimethylallyl diphosphate + 2 Oxidized ferredoxin + H2O <=> 1-Hydroxy-2-methyl-2-butenyl 4-diphosphate + 2 Reduced ferredoxin + 2 H+ (R08210, EC 1.17.7.4). Catalysed by 4-hydroxy-3-methylbut-2-en-1-yl diphosphate reductase: ispH.
  trans,trans-Farnesyl diphosphate => di-trans,poly-cis-Undecaprenyl diphosphate. trans,trans-Farnesyl diphosphate + 8 Isopentenyl diphosphate <=> di-trans,poly-cis-Undecaprenyl diphosphate + 8 Diphosphate (R06447, EC 2.5.1.31). Catalysed by undecaprenyl diphosphate synthase: uppS (NN484_02100).

The pathway described above: Terpenoid backbone biosynthesis - Pseudomonas serboccidentalis
KEGG pathway plis00900
Class: Metabolism > Metabolism of terpenoids and polyketides
